Predicted complex CDCA4-FBXL16-FOXC2-FOXS1 and others
Organism: Homo sapiens
Complex Portal accession: CPX-20527

Components:
1. FOXS1 (Forkhead box protein S1, UniProt O43638)
2. IGFBP5 (Insulin-like growth factor-binding protein 5, UniProt P24593)
3. PPP2R2A (Serine/threonine-protein phosphatase 2A 55 kDa regulatory subunit B alpha isoform, UniProt P63151)
4. PPP2R2B (Serine/threonine-protein phosphatase 2A 55 kDa regulatory subunit B beta isoform, UniProt Q00005)
5. IER5L (Immediate early response gene 5-like protein, UniProt Q5T953)
6. PPP2R2D (Serine/threonine-protein phosphatase 2A 55 kDa regulatory subunit B delta isoform, UniProt Q66LE6)
7. FBXL16 (F-box/LRR-repeat protein 16, UniProt Q8N461)
8. FOXC2 (Forkhead box protein C2, UniProt Q99958)
9. RAB11FIP5 (Rab11 family-interacting protein 5, UniProt Q9BXF6)
10. CDCA4 (Cell division cycle-associated protein 4, UniProt Q9BXL8)
11. SERTAD1 (SERTA domain-containing protein 1, UniProt Q9UHV2)

hu.MAP: huMAP3_02984.1
Evidence: machine learning method evidence used in automatic assertion (ECO:0008004)